Organism: Peptoniphilus duerdenii ATCC BAA-1640. Proteins placed by automatic annotation (unreviewed entries).

Sub-pathway: dUMP from dCTP (dUTP route)
Step 2 of 2: dUTP diphosphatase (EC 3.6.1.23). Genes: dut (HMPREF9225_1247, E0NM58)
  dUTP + H2O = dUMP + diphosphate + H(+) [RHEA:10248]

Pathway: dUMP biosynthesis (pyrimidine metabolism) in Peptoniphilus duerdenii ATCC BAA-1640.
